# Fructose and mannose metabolism - Glaciihabitans sp. INWT7
KEGG pathway gln00051
Organism: Glaciihabitans sp. INWT7 (Prokaryotes > Bacteria > Actinomycetota > Glaciihabitans)
Projected from a reference pathway through KEGG orthologs, so not all of it need apply to this organism.
Class: Metabolism > Carbohydrate metabolism

[GDP-Man biosynthesis, Fru-6P => GDP-Man (module M01000, complete in this genome)]
Step 1: D-Fructose 6-phosphate <=> D-Mannose 6-phosphate. D-Mannose 6-phosphate <=> D-Fructose 6-phosphate (R00772, EC 5.3.1.8). Catalysed by mannose-6-phosphate isomerase: manA (F1C58_03110).
Step 2: D-Mannose 6-phosphate <=> D-Mannose 1-phosphate (R01818, EC 5.4.2.8). Catalysed by phosphomannomutase: F1C58_02855, F1C58_03155.
Step 3: D-Mannose 1-phosphate => GDP-mannose. GTP + D-Mannose 1-phosphate <=> Diphosphate + GDP-mannose (R00885, EC 2.7.7.13). Catalysed by mannose-1-phosphate guanylyltransferase: F1C58_02785.

[GDP-L-Fuc biosynthesis, GDP-Man => GDP-L-Fuc (module M01016, complete in this genome)]
Step 1: GDP-mannose => GDP-4-dehydro-6-deoxy-D-mannose. GDP-mannose <=> GDP-4-dehydro-6-deoxy-D-mannose + H2O (R00888, EC 4.2.1.47). Catalysed by GDPmannose 4,6-dehydratase: gmd (F1C58_03070).
Step 2: GDP-4-dehydro-6-deoxy-D-mannose => GDP-L-fucose. GDP-L-fucose + NADP+ <=> GDP-4-dehydro-6-deoxy-D-mannose + NADPH + H+ (R05692, EC 1.1.1.271). Catalysed by GDP-L-fucose synthase: F1C58_03075.

[Further reactions]
  D-Fructose => D-Fructose 6-phosphate. ATP + D-Fructose <=> ADP + D-Fructose 6-phosphate (R00760, EC 2.7.1.4). Catalysed by fructokinase: F1C58_04135, F1C58_12325.
  D-Fructose 6-phosphate => D-Fructose 1,6-bisphosphate. ATP + D-Fructose 6-phosphate <=> ADP + D-Fructose 1,6-bisphosphate (R00756, EC 2.7.1.11). Catalysed by ATP-dependent phosphofructokinase / diphosphate-dependent phosphofructokinase: F1C58_00490.
  D-Fructose 1,6-bisphosphate => D-Fructose 6-phosphate. D-Fructose 1,6-bisphosphate + H2O <=> D-Fructose 6-phosphate + Orthophosphate (R00762, EC 3.1.3.11). Catalysed by fructose-1,6-bisphosphatase II: glpX (F1C58_12155).
  D-Fructose 6-phosphate <=> D-Fructose 1,6-bisphosphate. Diphosphate + D-Fructose 6-phosphate <=> Orthophosphate + D-Fructose 1,6-bisphosphate (R00764, EC 2.7.1.90). Catalysed by ATP-dependent phosphofructokinase / diphosphate-dependent phosphofructokinase: F1C58_00490.
  D-Fructose 1,6-bisphosphate <=> D-Glyceraldehyde 3-phosphate. D-Fructose 1,6-bisphosphate <=> Glycerone phosphate + D-Glyceraldehyde 3-phosphate (R01068, EC 4.1.2.13). Catalysed by fructose-bisphosphate aldolase, class II: F1C58_00295, fbaA (F1C58_12160).
  D-Glyceraldehyde 3-phosphate <=> Glycerone phosphate (R01015, EC 5.3.1.1). Catalysed by triosephosphate isomerase (TIM): F1C58_07855.
  D-Fructose 1-phosphate <=> Glycerone phosphate + D-Glyceraldehyde (R02568, EC 4.1.2.13). Catalysed by fructose-bisphosphate aldolase, class II: F1C58_00295, fbaA.
  D-Fructose 1-phosphate => D-Fructose 1,6-bisphosphate. ATP + D-Fructose 1-phosphate <=> ADP + D-Fructose 1,6-bisphosphate (R13203, EC 2.7.1.56). Catalysed by 1-phosphofructokinase: pfkB (F1C58_07970).
  1,4-beta-D-Mannan => D-Mannose. 1,4-beta-D-Mannan + (n-1) H2O <=> n D-Mannose (R01332, EC 3.2.1.78). Catalysed by mannan endo-1,4-beta-mannosidase: F1C58_08640.
  L-Rhamnose <=> L-Rhamnulose (R02437, EC 5.3.1.14). Catalysed by L-rhamnose isomerase / sugar isomerase: rhaI (F1C58_00645).
  L-Rhamnulose => L-Rhamnulose 1-phosphate. ATP + L-Rhamnulose <=> ADP + L-Rhamnulose 1-phosphate (R03014, EC 2.7.1.5). Catalysed by rhamnulokinase: F1C58_00635, F1C58_04805.
  2,4-Diketo-3-deoxy-L-fuconate => (S)-Lactate. 2,4-Diketo-3-deoxy-L-fuconate + H2O <=> (S)-Lactate + Pyruvate (R10691, EC 3.7.1.26). Catalysed by 2,4-didehydro-3-deoxy-L-rhamnonate hydrolase: F1C58_00630, F1C58_04810.
  D-Sorbitol <=> D-Fructose. D-Sorbitol + NAD+ <=> D-Fructose + NADH + H+ (R00875, EC 1.1.1.14). Catalysed by L-iditol 2-dehydrogenase: F1C58_02075, F1C58_07950.
  alpha-D-Glucose <=> D-Fructose (R00878, EC 5.3.1.5). Catalysed by xylose isomerase: F1C58_01970.
  D-Sorbitol => alpha-D-Glucose. D-Sorbitol + Oxygen <=> alpha-D-Glucose + Hydrogen peroxide (R11620, EC 1.1.3.41). Catalysed by alditol oxidase: F1C58_12355.
  D-Allose 6-phosphate <=> D-Allulose 6-phosphate (R09030, EC 5.3.1.6). Catalysed by ribose 5-phosphate isomerase B: F1C58_10105.
  D-Mannitol 1-phosphate <=> D-Fructose 6-phosphate. D-Mannitol 1-phosphate + NAD+ <=> D-Fructose 6-phosphate + NADH + H+ (R00758, EC 1.1.1.17). Catalysed by mannitol-1-phosphate 5-dehydrogenase: F1C58_03660.
  Mannitol => D-Mannitol 1-phosphate. Protein N(pi)-phospho-L-histidine + Mannitol <=> Protein histidine + D-Mannitol 1-phosphate (R02704, EC 2.7.1.197). Catalysed by mannitol PTS system EIIA component: F1C58_07955; mannitol PTS system EIICBA or EIICB component: F1C58_07965.

[Modules complete in this genome]
  GDP-L-Fuc biosynthesis, GDP-Man => GDP-L-Fuc (M01016)
  GDP-Man biosynthesis, Fru-6P => GDP-Man (M01000)
